Chlorophyll biosynthesis in Roseibium hamelinense

Class: Porphyrin-containing compound metabolism. Proteins placed by automatic annotation (unreviewed entries).

Member: magnesium-protoporphyrin IX monomethyl ester (oxidative) cyclase (EC 1.14.13.81). Genes: acsF (JM93_02658, A0A562SXH4)
  Mg-protoporphyrin IX 13-monomethyl ester + 3 NADPH + 3 O2 + 2 H(+) = 3,8-divinyl protochlorophyllide a + 3 NADP(+) + 5 H2O [RHEA:33235]
Member: 3,8-divinyl protochlorophyllide a 8-vinyl-reductase (NADPH) (EC 1.3.1.75). Genes: JM93_02291 (A0A562T1X2)
  protochlorophyllide a + NADP(+) = 3,8-divinyl protochlorophyllide a + NADPH + H(+) [RHEA:48884]
